Cfap144
Organism: Rattus norvegicus (translated from human by orthology)
Evidence: text mining, prediction, high-throughput screens or automatic expansion of pathway diagrams; not curated as such by hand
Identifier: D3Z8P9

Text-mined or predicted regulation:
1. Transcription factors without a cited paper, each regulates transcription of Cfap144: A0A8I5ZMQ8, Egr1, Foxa1, Gata3, Mitf [PAZAR, DoRothEA confidence D]; Max, Sin3a [ENCODE-proximal]; Rfx1 [ReMap, DoRothEA confidence D]